One subsystem of EMBL GEMs Caldibacillus debilis DSM 16016, a genome-scale metabolic model of Caldibacillus debilis DSM 16016: 4 reactions and 5 genes.
The model file names no subsystems; reactions are grouped by the subsystem or pathway that their identifiers have in BiGG, VMH, KEGG or MetaCyc, so a group may be only a fragment of its pathway.

1. Glutamine synthetase, EC 6.3.1.2
   ATP + L-Glutamate + Ammonium => ADP + L-Glutamine + H+ + Phosphate  (cytosol)
   Genes: WP_020153419.1

2. Glutaminase, EC 6.3.5.5
   L-Glutamine + H2O => L-Glutamate + Ammonium  (cytosol)
   Genes: WP_020155668.1

3. Glutamate dehydrogenase  NAD, EC 1.4.1.4
   L-Glutamate + H2O + NAD+ => 2-Oxoglutarate + H+ + NADH + Ammonium  (cytosol)
   Genes: WP_020154527.1

4. Glutamate synthase (NADPH), EC 1.4.1.13
   2-Oxoglutarate + L-Glutamine + H+ + NADPH => 2 L-Glutamate + NADP+  (cytosol)
   Genes: WP_020155820.1 and WP_020155821.1

Subsystem: Glutamate metabolism